Organism: Brassica rapa
Source: MapMan bin assignment (PLAZA 5.0)

Genes assigned to this bin (2):
- BraA09t38847Z
- BraA02t07662Z

MapMan bin: Protein modification > phosphorylation > TKL protein kinase superfamily > receptor-like protein kinase (RLCK-XIII)
Identifier: 18.4.1.43
Parent bin: Protein modification > phosphorylation > TKL protein kinase superfamily
